# Protein homeostasis > ubiquitin-proteasome system > N-degron pathways > Arg/N-degron pathway > Arg/N-recognin activities > type-I-residues E3 ubiquitin ligase (PRT6)

Organism: Olea europaea
Source: MapMan bin assignment (PLAZA 5.0)

Genes assigned to this bin (3):
- Oeu036138.2
- Oeu039697.1
- Oeu051936.1

Identifier: 19.2.1.2.2.1
Parent bin: Protein homeostasis > ubiquitin-proteasome system > N-degron pathways > Arg/N-degron pathway > Arg/N-recognin activities
